Chorismate biosynthesis in Limoniibacter endophyticus

Class: Metabolic intermediate biosynthesis. Proteins placed by automatic annotation (unreviewed entries).

Sub-pathway: chorismate from D-erythrose 4-phosphate and phosphoenolpyruvate
Step 2 of 7: 3-dehydroquinate synthase (EC 4.2.3.4). Genes: aroB (GCM10010136_27080, A0A8J3DJ02)
  7-phospho-2-dehydro-3-deoxy-D-arabino-heptonate = 3-dehydroquinate + phosphate [RHEA:21968]
Step 3 of 7: 3-dehydroquinate dehydratase (EC 4.2.1.10). Genes: aroQ (GCM10010136_01470, A0A8J3GF86)
  3-dehydroquinate = 3-dehydroshikimate + H2O [RHEA:21096]
Step 4 of 7: shikimate dehydrogenase (NADP(+)) (EC 1.1.1.25). Genes: aroE (GCM10010136_23590, A0A8J3DIE0)
  shikimate + NADP(+) = 3-dehydroshikimate + NADPH + H(+) [RHEA:17737]
Step 5 of 7: shikimate kinase (EC 2.7.1.71). Genes: aroK (GCM10010136_27090, A0A8J3DK45)
  shikimate + ATP = 3-phosphoshikimate + ADP + H(+) [RHEA:13121]
Step 6 of 7: 3-phosphoshikimate 1-carboxyvinyltransferase (EC 2.5.1.19). Genes: aroA (GCM10010136_07800, A0A8J3GHA4)
  3-phosphoshikimate + phosphoenolpyruvate = 5-O-(1-carboxyvinyl)-3-phosphoshikimate + phosphate [RHEA:21256]
Step 7 of 7: chorismate synthase (EC 4.2.3.5). Genes: aroC (GCM10010136_18650, A0A8J3DIU2)
  5-O-(1-carboxyvinyl)-3-phosphoshikimate = chorismate + phosphate [RHEA:21020]
